Organism: Shimwellia blattae DSM 4481 = NBRC 105725. Proteins placed by automatic annotation (unreviewed entries).

Sub-pathway: pyruvate and succinate semialdehyde from 4-hydroxyphenylacetate
Step 1 of 7: flavin reductase (NADH) (EC 1.5.1.36). Genes: hpaC (EBL_c34050, I2BD61)
  a reduced flavin + NAD(+) = an oxidized flavin + NADH + 2 H(+) [RHEA:31303]

Pathway: 4-hydroxyphenylacetate degradation (aromatic compound metabolism) in Shimwellia blattae DSM 4481 = NBRC 105725.
